Glutathione biosynthesis in Catharus fuscescens

Class: Sulfur metabolism. Proteins placed by automatic annotation (unreviewed entries).

Sub-pathway: glutathione from L-cysteine and L-glutamate
Step 2 of 2: glutathione synthase (EC 6.3.2.3). Genes: Gss (CATFUS_R01318, A0A7L2DGR2)
  gamma-L-glutamyl-L-cysteine + glycine + ATP = glutathione + ADP + phosphate + H(+) [RHEA:13557]
  gamma-L-glutamyl-(2S)-2-aminobutanoate + glycine + ATP = ophthalmate + ADP + phosphate + H(+) [RHEA:72075]

Not placed at a step:
Other members. Genes: Gclm (CATFUS_R07886, A0A7L2CVL3)
